# Arginine and proline metabolism - Streptococcus dentalis
KEGG pathway sden00330
Organism: Streptococcus dentalis (Prokaryotes > Bacteria > Bacilli > Streptococcus)
Genes are placed on KEGG's reference pathway by orthology. The organism may not use every step.
Class: Metabolism > Amino acid metabolism

[Proline biosynthesis, glutamate => proline (module M00015, partly present)]
(1) L-Glutamate => L-Glutamyl 5-phosphate. ATP + L-Glutamate <=> ADP + L-Glutamyl 5-phosphate (R00239, EC 2.7.2.11). Catalysed by glutamate 5-kinase: proB (SM121_06070).
(2) L-Glutamyl 5-phosphate => L-Glutamate 5-semialdehyde. Reaction R03313. No gene is listed for this step.
(3) L-Glutamate 5-semialdehyde <=> (S)-1-Pyrroline-5-carboxylate. L-Glutamate 5-semialdehyde <=> (S)-1-Pyrroline-5-carboxylate + H2O (R03314). Non-enzymatic.
(4) (S)-1-Pyrroline-5-carboxylate <=> L-Proline. L-Proline + NADP+ <=> (S)-1-Pyrroline-5-carboxylate + NADPH + H+ (R01251, EC 1.5.1.2). Catalysed by pyrroline-5-carboxylate reductase: proC (SM121_06080).

[Further reactions]
- (S)-1-Pyrroline-5-carboxylate <=> L-Proline. L-Proline + NAD+ <=> (S)-1-Pyrroline-5-carboxylate + NADH + H+ (R01248, EC 1.5.1.2). Catalysed by pyrroline-5-carboxylate reductase: proC.
- Agmatine => N-Carbamoylputrescine. Agmatine + H2O <=> N-Carbamoylputrescine + Ammonia (R01416, EC 3.5.3.12). Catalysed by agmatine deiminase: aguA (SM121_06865).
- Putrescine => N-Acetylputrescine. Acetyl-CoA + Putrescine <=> CoA + N-Acetylputrescine (R01154, EC 2.3.1.57). Catalysed by diamine N-acetyltransferase: SM121_06925.
- L-1-Pyrroline-3-hydroxy-5-carboxylate => Hydroxyproline. Hydroxyproline + NAD+ <=> L-1-Pyrroline-3-hydroxy-5-carboxylate + NADH + H+ (R03291, EC 1.5.1.2). Catalysed by pyrroline-5-carboxylate reductase: proC.
- L-1-Pyrroline-3-hydroxy-5-carboxylate => Hydroxyproline. Hydroxyproline + NADP+ <=> L-1-Pyrroline-3-hydroxy-5-carboxylate + NADPH + H+ (R03293, EC 1.5.1.2). Catalysed by pyrroline-5-carboxylate reductase: proC.
